23S rRNA modification in Faecalibaculum rodentium ALO17

Genome GCF_001564455.1 (Erysipelotrichia); 7 of 12 orthologous groups present.

- RlmH, 23S rRNA pseudoU1915 N3-methylase RlmH (COG1576; EC 2.1.1.177): aalo17_RS02140 (WP_067554992.1, 156 aa)
- RlmK, 23S rRNA G2069 N7-methylase RlmK or C1962 C5-methylase RlmI (COG1092; EC 2.1.1.264): aalo17_RS08255 (WP_067558086.1, 293 aa)
- RlmN, 23S rRNA A2503 and tRNA A37 adenine C2-methylase RlmN (COG0820; EC 2.1.1.192): aalo17_RS05935 (WP_067556859.1, 347 aa)
- RlhA, 23S rRNA C2501 and tRNA U34 5'-hydroxylation protein RlhA/YrrN/YrrO (COG0826): aalo17_RS03205 (WP_067555528.1, 726 aa), aalo17_RS06030 (WP_067556893.1, 406 aa), aalo17_RS06035 (WP_158507740.1, 310 aa)
- RluA, 23S rRNA- or tRNA-specific pseudouridine synthase RluA (COG0564; EC 5.4.99.28;EC 5.4.99.29): aalo17_RS01575 (WP_067554691.1, 279 aa), aalo17_RS06355 (WP_067557073.1, 304 aa), aalo17_RS06380 (WP_158507743.1, 284 aa), aalo17_RS06560 (WP_067560165.1, 307 aa)
- MrnC, 23S rRNA maturation mini-RNase III (COG1939; EC 3.1.26.-): aalo17_RS06275 (WP_067557035.1, 129 aa)
- YhaM, 23S rRNA maturation 3'-5' exoribonuclease YhaM (COG3481): aalo17_RS11595 (WP_082743411.1, 333 aa)
Not found in this genome: RlmE (COG0293), RlmF (COG3129), RlmJ (COG2961), RlmL (COG0116), RlmM (COG2933)
